Purine metabolism in Burkholderia oklahomensis C6786
Subsystem of 441162.11 (emmamglass/ProbioticsAndWomensHealth), a genome-scale metabolic model of Burkholderia oklahomensis C6786. It holds 89 reactions and 155 genes.
The model file names no subsystems; reactions are grouped by the subsystem or pathway that their identifiers have in BiGG, VMH, KEGG or MetaCyc, so a group may be only a fragment of its pathway.
Identifiers like ges:VT84_08615 are KEGG genes, often of other species, which seem to stand in for this genome's matching genes.

1. 3.6.4.9-RXN, EC 3.6.1.15, 3.6.1.3, 3.6.1.5
   H2O + ATP → ADP + Phosphate + H+  (cytosol)
   Genes: ges:VT84_08615 or dfc:DFI_15895 or rrz:CS378_13055 or glj:GKIL_2027 or gps:C427_1952 or tro:trd_1414 or tab:CIG75_08620 or mtai:Mtai_v1c25500 or boc:BG90_1299 or boc:BG90_3795 or saf:SULAZ_1426 or shd:SUTH_00835

2. Sulfate Adenylyltransferase, EC 2.7.7.4
   APS + PPi → Sulfate + ATP  (cytosol)
   Genes: slac:SKTS_36270 or maqu:Maq22A_c18930 or bok:DM82_393 or rpt:Rpal_0824 or rha:RHA1_ro01267 or xcz:EBN15_14710 or boc:BG90_2915 or pmob:HG718_01310 or brk:CWS35_01960 or nio:NITINOP_1277 or mtea:DK419_27425 or boc:BG90_636

3. Adenylate Cyclase, Nucleus, EC 4.6.1.1
   ATP → cAMP + PPi + H+  (cytosol)
   Genes: fri:FraEuI1c_6737 or sit:TM1040_2654 or lep:Lepto7376_4199 or sulr:B649_05835 or reh:H16_A0674 or tom:BWR18_03095 or lfs:HFV01_24045 or rpon:G3256_03585 or hyg:AUC43_15555 or len:LEP3755_10520 or rhl:LPU83_pLPU83d0820 or lbo:LBWT_16550 or oac:Oscil6304_2141 or abac:LuPra_00042 or niy:FQ775_12095 or boc:BG90_888 or oxy:HCG48_15465 or oac:Oscil6304_5106 or bok:DM82_134 or len:LEP3755_04840 or arp:NIES39_E02730 or fre:Franean1_6440 or same:SAMCFNEI73_pA0217 or rga:RGR602_PC00039 or cap:CLDAP_05270 or dja:HY57_20730 or bof:FQV39_14950 or mtun:MTUNDRAET4_3141 or bax:H9401_5614 or rga:RGR602_CH00817 or zal:AZF00_13780 or mjl:Mjls_1262 or ter:Tery_3412 or rhi:NGR_b06050 or aba:Acid345_2395 or noh:G5V57_28390 or rrs:RoseRS_2694

4. Adenosine 3',5'-Phosphate 5'-Nucleotidohydrolase, Nucleus, EC 3.1.4.17, 3.1.4.53
   H2O + cAMP → AMP + H+  (cytosol)
   Genes: nga:Ngar_c25140 or eio:H9L01_08020 or boc:BG90_296 or spun:BFF78_38890

5. Guanylate Cyclase, Nucleus, EC 4.6.1.1, 4.6.1.2
   GTP → cGMP + PPi + H+  (cytosol)
   Genes: fri:FraEuI1c_6737 or sit:TM1040_2654 or lep:Lepto7376_4199 or sulr:B649_05835 or reh:H16_A0674 or tom:BWR18_03095 or lfs:HFV01_24045 or rpon:G3256_03585 or hyg:AUC43_15555 or len:LEP3755_10520 or rhl:LPU83_pLPU83d0820 or lbo:LBWT_16550 or oac:Oscil6304_2141 or abac:LuPra_00042 or niy:FQ775_12095 or boc:BG90_888 or oxy:HCG48_15465 or oac:Oscil6304_5106 or bok:DM82_134 or len:LEP3755_04840 or arp:NIES39_E02730 or fre:Franean1_6440 or same:SAMCFNEI73_pA0217 or rga:RGR602_PC00039 or cap:CLDAP_05270 or dja:HY57_20730 or bof:FQV39_14950 or mtun:MTUNDRAET4_3141 or bax:H9401_5614 or rga:RGR602_CH00817 or zal:AZF00_13780 or mjl:Mjls_1262 or ter:Tery_3412 or rhi:NGR_b06050 or aba:Acid345_2395 or noh:G5V57_28390 or rrs:RoseRS_2694

6. GTP:pyruvate 2-O-phosphotransferase, EC 2.7.1.40
   GDP + Phosphoenolpyruvate + H+ ⇌ Pyruvate + GTP  (cytosol)
   Genes: boc:BG90_883 or bok:DM82_190 or boc:BG90_4196

7. dATP:pyruvate O2-phosphotransferase, EC 2.7.1.40
   dGDP + Phosphoenolpyruvate + H+ ⇌ dGTP + Pyruvate  (cytosol)
   Genes: boc:BG90_883 or bok:DM82_190 or boc:BG90_4196

8. dATP:pyruvate 2-O-phosphotransferase, EC 2.7.1.40
   dADP + Phosphoenolpyruvate + H+ ⇌ dATP + Pyruvate  (cytosol)
   Genes: boc:BG90_883 or bok:DM82_190 or boc:BG90_4196

9. Dadp Phosphotransferase, EC 2.7.4.6
   ATP + dADP ⇌ ADP + dATP  (cytosol)
   Genes: bok:DM82_1495

10. 2'-Deoxyguanosine 5'-triphosphate diphosphohydrolase, EC 3.6.1.-, 3.6.1.19
   H2O + dGTP → PPi + 2 H+ + dGMP  (cytosol)
   Genes: boc:BG90_2504 or gct:GC56T3_0826

11. ATP:deoxyguanosine 5'-phosphotransferase, EC 2.7.1.113
   Deoxyguanosine + ATP ⇌ dGMP + ADP + H+  (cytosol)
   Genes: boc:BG90_2239

12. 2'-Deoxyguanosine 5'-monophosphate phosphohydrolase, EC 3.1.3.5
   H2O + dGMP → Phosphate + Deoxyguanosine  (cytosol)
   Genes: amt:Amet_0542 or actn:L083_1198 or bih:BIP78_1623 or hip:CGSHiEE_04680 or bok:DM82_1503

13. dGTP triphosphohydrolase, EC 3.1.5.1
   H2O + dGTP ⇌ Deoxyguanosine + H+ + Triphosphate  (cytosol)
   Genes: boc:BG90_1848

14. Dgmp Phosphotransferase, EC 2.7.4.12, 2.7.4.8
   ATP + H+ + dGMP ⇌ ADP + dGDP  (cytosol)
   Genes: boc:BG90_2507

15. 2'-Deoxyguanosine 5'-diphosphate:oxidized-thioredoxin, EC 1.17.4.1
   GDP + trdrd ⇌ H2O + dGDP + trdox  (cytosol)
   Genes: boc:BG90_2079 or boc:BG90_3981 or bok:DM82_4583 or bok:DM82_2656

16. Dgdp Phosphotransferase, EC 2.7.4.6
   ATP + dGDP ⇌ ADP + dGTP  (cytosol)
   Genes: bok:DM82_1495

17. 2'-Deoxyadenosine 5'-diphosphate:oxidized-thioredoxin, EC 1.17.4.1
   ADP + trdrd ⇌ H2O + dADP + trdox  (cytosol)
   Genes: boc:BG90_2079 or boc:BG90_3981 or bok:DM82_4583 or bok:DM82_2656

18. Atp:Damp Phosphotransferase, EC 2.7.4.11, 2.7.4.3
   ATP + H+ + dAMP ⇌ ADP + dADP  (cytosol)
   Genes: bok:DM82_264

19. 1-(5'-Phosphoribosyl)-5-Amino-4-Imidazolecarboxamide:Pyrophosphate Phosphoribosyltransferase, EC 2.4.2.7
   5-Amino-4-imidazolecarboxyamide + PRPP → AICAR + PPi + H+  (cytosol)
   Genes: syf:Synpcc7942_2454 or boc:BG90_1046

20. 10-Formyltetrahydrofolate:5'-phosphoribosyl-5-amino-4-, EC 2.1.2.3
   10-Formyltetrahydrofolate + AICAR ⇌ FAICAR + Tetrahydrofolate  (cytosol)
   Genes: boc:BG90_2167

21. Phosphoribosylglycinamide Formyltransferase, EC 2.1.2.2
   10-Formyltetrahydrofolate + GAR ⇌ H+ + Tetrahydrofolate + N-Formyl-GAR  (cytosol)
   Genes: boc:BG90_725 or boc:BG90_482 or bpro:PMF13cell1_03091 or palg:HFP57_03155

22. Phosphoribosylformylglycinamidine Synthase, EC 6.3.5.3
   N-Formyl-GAR + H2O + ATP + L-Glutamine → 5'-Phosphoribosylformylglycinamidine + ADP + Phosphate + L-Glutamate + H+  (cytosol)
   Genes: boc:BG90_3107 or hco:LOKO_01542

23. Phosphoribosylformylglycinamidine Cyclo-Ligase, EC 6.3.3.1
   ATP + 5'-Phosphoribosylformylglycinamidine ⇌ ADP + Phosphate + H+ + AIR  (cytosol)
   Genes: boc:BG90_2244

24. 5-Amino-1-(5-Phospho-D-Ribosyl)Imidazole:Carbon-Dioxide Ligase (Adp-Forming), EC 6.3.4.18
   AIR + ATP + H2CO3 → 5-phosphoribosyl-5-carboxyaminoimidazole + ADP + Phosphate + 2 H+  (cytosol)
   Genes: bok:DM82_194

25. 1-(5-Phospho-D-ribosyl)-5-amino-4-imidazolecarboxylate carboxy-lyase, EC 4.1.1.21
   5'-Phosphoribosyl-4-carboxy-5-aminoimidazole + H+ ⇌ CO2 + AIR  (cytosol)

26. IMP 1,2-hydrolase (decyclizing), EC 2.1.2.3, 3.5.4.10
   FAICAR → H2O + IMP  (cytosol)
   Genes: boc:BG90_2167

27. IMP dehydrogenase, EC 1.1.1.205
   IMP + H2O + NAD ⇌ XMP + NADH + H+  (cytosol)
   Genes: bok:DM82_1713 or trl:A3L10_09765 or nvn:NVIE_023430

28. Gmp Synthetase, EC 6.3.4.1, 6.3.5.2
   ATP + NH3 + XMP → PPi + AMP + 3 H+ + GMP  (cytosol)
   Genes: boc:BG90_3009 or boc:BG90_1579

29. 5'-AMP nucleotidase, EC 3.1.3.5
   H2O + GMP ⇌ Phosphate + Guanosine  (cytosol)
   Genes: amt:Amet_0542 or actn:L083_1198 or bih:BIP78_1623 or hip:CGSHiEE_04680 or bok:DM82_1503

30. Guanosine ribohydrolase, EC 3.2.2.1
   H2O + Guanosine ⇌ Guanine + beta-D-Ribofuranose  (cytosol)
   Genes: btq:BTQ_4842

31. Diphosphate 5-Phospho-Alpha-D-Ribosyltransferase, EC 2.4.2.22, 2.4.2.7, 2.4.2.8
   Guanine + PRPP → GMP + PPi + H+  (cytosol)
   Genes: syf:Synpcc7942_2454 or amo:Anamo_2057 or boc:BG90_1046 or bok:DM82_2662

32. Guanylate Kinase, EC 2.7.4.8
   ATP + H+ + GMP ⇌ ADP + GDP  (cytosol)
   Genes: boc:BG90_2507

33. Guanine Deaminase, EC 3.5.4.3
   H2O + H+ + Guanine → XAN + NH3  (cytosol)
   Genes: boc:BG90_2546

34. Xmp:Pyrophosphate Phosphoribosyltransferase, EC 2.4.2.22, 2.4.2.8
   PRPP + XAN → PPi + H+ + XMP  (cytosol)
   Genes: amo:Anamo_2057 or bok:DM82_2662

35. GMP synthase, EC 6.3.5.2
   H2O + ATP + L-Glutamine + XMP → PPi + AMP + L-Glutamate + 3 H+ + GMP  (cytosol)
   Genes: boc:BG90_3009 or boc:BG90_1579

36. Xanthosine 5'-Phosphate Phosphohydrolase, EC 3.1.3.5
   H2O + XMP → Xanthosine + Phosphate  (cytosol)
   Genes: amt:Amet_0542 or actn:L083_1198 or bih:BIP78_1623 or hip:CGSHiEE_04680 or bok:DM82_1503

37. RXN0-363, EC 3.2.2.1, 3.2.2.8
   H2O + Xanthosine ⇌ D-Ribose + XAN  (cytosol)
   Genes: btq:BTQ_4842

38. Xanthine Dehydrogenase, EC 1.1.1.204, 1.17.1.4
   H2O + NAD + XAN ⇌ Urate + NADH + H+  (cytosol)
   Genes: bcl:ABC3744 or boc:BG90_2339 or boc:BG90_2340

39. Urate,Nadh:Oxygen Oxidoreductase (5-Hydroxyisourate Forming), EC 1.14.13.113
   NADH + O2 + H+ + Urate → H2O + NAD + 5-Hydroxyisourate  (cytosol)
   Genes: kgy:EHF36_08190

40. Hydroxyisourate Hydrolase, EC 3.5.2.17
   5-Hydroxyisourate + H2O ⇌ 5-Hydroxy-2-oxo-4-ureido-2,5-dihydro-1H-imidazole-5-carboxylate + H+  (cytosol)
   Genes: bok:DM82_1664

41. Allantoin Synthetase, EC 4.1.1.-
   H+ + 5-Hydroxy-2-oxo-4-ureido-2,5-dihydro-1H-imidazole-5-carboxylate → CO2 + Allantoin  (cytosol)
   Genes: bok:DM82_1669

42. (S)(+)-Allantoin racemase, EC 5.1.99.3
   Allantoin ⇌ (R)-Allantoin  (cytosol)
   Genes: boc:BG90_3038

43. Hypoxanthine:Nad+ Oxidoreductase, EC 1.17.1.4
   H2O + NAD + HYXN ⇌ NADH + H+ + XAN  (cytosol)
   Genes: bcl:ABC3744 or boc:BG90_2339 or boc:BG90_2340

44. Inosinase, EC 3.2.2.1, 3.2.2.2
   H2O + Inosine ⇌ HYXN + beta-D-Ribofuranose  (cytosol)
   Genes: btq:BTQ_4842

45. Adenine aminohydrolase, EC 3.5.4.2
   H2O + H+ + Adenine ⇌ HYXN + NH3  (cytosol)
   Genes: acin:CBP34_04590 or boc:BG90_2548 or bcn:Bcen_0541

46. Hypoxanthine Phosphoribosyltransferase, EC 2.4.2.8
   PRPP + HYXN → PPi + H+ + IMP  (cytosol)
   Genes: bok:DM82_2662

47. 5'-AMP nucleotidase, EC 3.1.3.5, 3.1.3.99
   H2O + IMP ⇌ Inosine + Phosphate  (cytosol)
   Genes: amt:Amet_0542 or actn:L083_1198 or bih:BIP78_1623 or hip:CGSHiEE_04680 or bok:DM82_1503

48. ADENYLOSUCCINATE-SYNTHASE-RXN, EC 6.3.4.4
   GTP + L-Aspartate + IMP → Adenylosuccinate + Phosphate + GDP + 2 H+  (cytosol)
   Genes: boc:BG90_3229

49. 6-N-(1,2-dicarboxyethyl)AMP AMP-lyase, EC 4.3.2.2
   Adenylosuccinate ⇌ AMP + Fumarate  (cytosol)
   Genes: bok:DM82_2590

50. 6-N-(1,2-Dicarboxyethyl)Amp Amp-Lyase, EC 4.3.2.2
   SAICAR ⇌ Fumarate + AICAR  (cytosol)
   Genes: bok:DM82_2590

51. N-Ribosyladenine Ribohydrolase, EC 3.2.2.1, 3.2.2.7
   H2O + Adenosine ⇌ Adenine + beta-D-Ribofuranose  (cytosol)
   Genes: btq:BTQ_4842

52. ADENPRIBOSYLTRAN-RXN, EC 2.4.2.7, 2.4.2.8
   Adenine + PRPP → PPi + AMP + H+  (cytosol)
   Genes: syf:Synpcc7942_2454 or boc:BG90_1046 or bok:DM82_2662

53. Amp Phosphoribohydrolase, EC 3.2.2.4
   H2O + AMP ⇌ alpha-D-Ribose 5-phosphate + Adenine  (cytosol)
   Genes: mec:Q7C_2179 or pdag:4362423_00878 or cola:DBO93_11300 or bok:DM82_6048

54. Phosphoribosylaminoimidazole-Succinocarboxamide Synthetase, EC 6.3.2.6
   L-Aspartate + 5'-Phosphoribosyl-4-carboxy-5-aminoimidazole + ATP → SAICAR + ADP + Phosphate + 2 H+  (cytosol)
   Genes: bok:DM82_192

55. P1,P4-Bis(5'-nucleosyl)-tetraphosphate nucleotidohydrolase, EC 3.6.1.17
   XppppX + H2O → XTP + H+ + XMP  (cytosol)
   Genes: spiu:SPICUR_01430 or mox:DAMO_2802

56. XTP pyrophosphohydrolase, EC 3.6.1.-, 3.6.1.19, 3.6.1.66
   XTP + H2O → PPi + 2 H+ + XMP  (cytosol)
   Genes: boc:BG90_2504 or gct:GC56T3_0826

57. Bis(5'-Nucleosyl)-Tetraphosphatase (Asymmetrical), EC 3.6.1.17
   GppppG + H2O → GTP + H+ + GMP  (cytosol)
   Genes: spiu:SPICUR_01430 or mox:DAMO_2802

58. ATP:carbamate phosphotransferase, EC 2.7.2.2
   ADP + 2 H+ + Carbamoylphosphate → ATP + CO2 + NH3  (cytosol)
   Genes: boc:BG90_5331 or boc:BG90_3379

59. Ureidoglycine Aminohydrolase, EC 3.5.3.-, 3.5.3.26
   Ureidoglycine + H2O → NH3 + Ureidoglycolate  (cytosol)
   Genes: cid:P73_3912

60. Ureidoglycolase, EC 4.3.2.3
   Ureidoglycolate ⇌ Glyoxalate + Urea  (cytosol)
   Genes: boc:BG90_3042 or boc:BG90_3846 or bok:DM82_2606 or plul:FOB45_19490

61. Allantoate Amidinohydrolase, EC 3.5.3.4
   Allantoate + H2O ⇌ Urea + Ureidoglycolate  (cytosol)
   Genes: bok:DM82_2607 or bok:DM82_1668

62. Adenylylsulfate Kinase, EC 2.7.1.25
   ATP + APS ⇌ ADP + 3-phosphoadenylylsulfate + H+  (cytosol)
   Genes: rpt:Rpal_0824 or rha:RHA1_ro01267 or xcz:EBN15_14710 or boc:BG90_2749 or pmob:HG718_01310 or brk:CWS35_01960 or nio:NITINOP_1277 or boc:BG90_2897

63. GTP diphosphohydrolase (diphosphate-forming), EC 3.6.1.19, 3.6.1.8
   H2O + GTP → PPi + 2 H+ + GMP  (cytosol)
   Genes: boc:BG90_2504 or gct:GC56T3_0826

64. 2',3'-Cyclic GMP 3'-nucleotidohydrolase, EC 3.1.4.16
   2',3'-Cyclic GMP + H2O ⇌ Gp + H+  (cytosol)
   Genes: amt:Amet_0542 or boc:BG90_1187

65. 3'-nucleotidase (GMP), EC 3.1.3.6
   H2O + Gp → Guanosine + Phosphate  (cytosol)
   Genes: amt:Amet_0542 or boc:BG90_1187

66. 2',3'-Cyclic AMP 3'-nucleotidohydrolase, EC 3.1.4.16
   2',3'-Cyclic AMP + H2O ⇌ 3'-AMP + H+  (cytosol)
   Genes: amt:Amet_0542 or boc:BG90_1187

67. 3'-Adenosine monophosphate phosphohydrolase, EC 3.1.3.6
   H2O + 3'-AMP → Phosphate + Adenosine  (cytosol)
   Genes: amt:Amet_0542 or boc:BG90_1187

68. ADENOSINE-KINASE-RXN, EC 2.7.1.20, 2.7.1.74
   ATP + Adenosine → ADP + AMP + H+  (cytosol)
   Genes: bok:DM82_2652

69. 5'-Nucleotidase, EC 3.1.3.5
   H2O + AMP → Adenosine + Phosphate  (cytosol)
   Genes: amt:Amet_0542 or actn:L083_1198 or bih:BIP78_1623 or hip:CGSHiEE_04680 or bok:DM82_1503

70. 2'-Deoxyadenosine 5'-monophosphate phosphohydrolase, EC 3.1.3.5
   dAMP + H2O → Deoxyadenosine + Phosphate  (cytosol)
   Genes: amt:Amet_0542 or actn:L083_1198 or bih:BIP78_1623 or hip:CGSHiEE_04680 or bok:DM82_1503

71. Adenylokinase, EC 2.7.4.3
   ATP + AMP + H+ ⇌ 2 ADP  (cytosol)
   Genes: bok:DM82_264

72. APS:ATP adenylyltransferase, EC 2.7.7.53
   ATP + APS → Sulfate + H+ + AppppA  (cytosol)
   Genes: fgg:FSB75_12625 or pho:PH1001 or mmal:CKJ54_13250

73. P1,P4-Bis(5'-Adenosyl)-Tetraphosphate Adenylohydrolase, EC 3.6.1.17, 3.6.1.61
   AppppA + H2O ⇌ ATP + AMP + H+  (cytosol)
   Genes: spiu:SPICUR_01430 or mox:DAMO_2802

74. Bis(5'-Nucleosyl)-Tetraphosphatase (Symmetrical), EC 3.6.1.41
   H2O + AppppA ⇌ 2 ADP  (cytosol)
   Genes: boc:BG90_2383 or apac:S7S_14935

75. ADP:ATP adenylyltransferase, EC 2.7.7.53
   ATP + ADP → Phosphate + H+ + AppppA  (cytosol)
   Genes: fgg:FSB75_12625 or pho:PH1001 or mmal:CKJ54_13250

76. ATP:IDP phosphotransferase, EC 2.7.4.6
   IDP + ATP ⇌ ADP + ITP  (cytosol)
   Genes: bok:DM82_1495

77. Inosine 5'-triphosphate pyrophosphohydrolase, EC 3.6.1.-, 3.6.1.19, 3.6.1.8
   ITP + H2O → PPi + 2 H+ + IMP  (cytosol)
   Genes: boc:BG90_2504 or gct:GC56T3_0826

78. ATP:ADP phosphatransferase
   →
   Genes: bok:DM82_1495 Closed in the default model.

79. Gdp Phosphotransferase, EC 2.7.4.6
   ATP + GDP ⇌ ADP + GTP  (cytosol)
   Genes: bok:DM82_1495

80. Atp:Didp Phosphotransferase, EC 2.7.4.6
   dIDP + ATP ⇌ dITP + ADP  (cytosol)
   Genes: bok:DM82_1495

81. 2'-Deoxyinosine-5'-triphosphate pyrophosphohydrolase, EC 3.6.1.-, 3.6.1.19
   dITP + H2O → dIMP + PPi + 2 H+  (cytosol)
   Genes: boc:BG90_2504 or gct:GC56T3_0826

82. Gtp Diphosphokinase, EC 2.7.6.5
   ATP + GTP ⇌ AMP + 2 H+ + Guanosine 5'-triphosphate,3'-diphosphate  (cytosol)
   Genes: boc:BG90_2509 or bok:DM82_998

83. Guanosine-5'-Triphosphate,3'-Diphosphate Pyrophosphatase, EC 3.6.1.11, 3.6.1.40
   Guanosine 5'-triphosphate,3'-diphosphate + H2O → Guanosine 3',5'-bis(diphosphate) + Phosphate + H+  (cytosol)
   Genes: tid:Thein_0147 or bok:DM82_809 or tav:G4V39_10830

84. Guanosine-3',5'-bis(diphosphate) 3'-pyrophosphohydrolase, EC 3.1.7.2
   H2O + Guanosine 3',5'-bis(diphosphate) → PPi + GDP  (cytosol)
   Genes: boc:BG90_2509

85. Allantoinase, EC 3.5.2.5
   (S)-(+)-allantoin + H2O → H+ + Allantoate  (cytosol)
   Genes: boc:BG90_3039 or tht:E2K93_09355

86. Adp-Ribose Pyrophosphatase, EC 3.6.1.-, 3.6.1.13, 3.6.1.21
   ADPribose + H2O → AMP + 2 H+ + ribose-5-phosphate  (cytosol)
   Genes: ape:APE_2080.1 or stha:NCTC11429_01521 or bok:DM82_640

87. 5-carboxyamino-1-(5-phospho-D-ribosyl)imidazole carboxymutase, EC 5.4.99.18
   5'-Phosphoribosyl-4-carboxy-5-aminoimidazole → H+ + 5-phosphoribosyl-5-carboxyaminoimidazole  (cytosol)
   Genes: bok:DM82_193

88. Glutamine Ribosylpyrophosphate 5-Phosphate Amidotransferase, EC 2.4.2.14
   H2O + L-Glutamine + PRPP → PPi + L-Glutamate + H+ + 5-Phosphoribosylamine  (cytosol)
   Genes: bok:DM82_5941

89. Phosphoribosylglycinamide Synthetase, EC 6.3.4.13
   5-Phosphoribosylamine + ATP + Glycine → GAR + ADP + Phosphate + H+  (cytosol)
   Genes: pgp:CUJ91_04860 or bok:DM82_573

Genes: ges:VT84_08615, dfc:DFI_15895, rrz:CS378_13055, glj:GKIL_2027, gps:C427_1952, tro:trd_1414, tab:CIG75_08620, mtai:Mtai_v1c25500, boc:BG90_1299, boc:BG90_3795, saf:SULAZ_1426, shd:SUTH_00835, slac:SKTS_36270, maqu:Maq22A_c18930, bok:DM82_393, rpt:Rpal_0824, rha:RHA1_ro01267, xcz:EBN15_14710, boc:BG90_2915, pmob:HG718_01310, brk:CWS35_01960, nio:NITINOP_1277, mtea:DK419_27425, boc:BG90_636, fri:FraEuI1c_6737, sit:TM1040_2654, lep:Lepto7376_4199, sulr:B649_05835, reh:H16_A0674, tom:BWR18_03095, lfs:HFV01_24045, rpon:G3256_03585, hyg:AUC43_15555, len:LEP3755_10520, rhl:LPU83_pLPU83d0820, lbo:LBWT_16550, oac:Oscil6304_2141, abac:LuPra_00042, niy:FQ775_12095, boc:BG90_888, oxy:HCG48_15465, oac:Oscil6304_5106, bok:DM82_134, len:LEP3755_04840, arp:NIES39_E02730, fre:Franean1_6440, same:SAMCFNEI73_pA0217, rga:RGR602_PC00039, cap:CLDAP_05270, dja:HY57_20730, bof:FQV39_14950, mtun:MTUNDRAET4_3141, bax:H9401_5614, rga:RGR602_CH00817, zal:AZF00_13780, mjl:Mjls_1262, ter:Tery_3412, rhi:NGR_b06050, aba:Acid345_2395, noh:G5V57_28390, rrs:RoseRS_2694, bok:DM82_1713, trl:A3L10_09765, nvn:NVIE_023430, boc:BG90_883, bok:DM82_190, boc:BG90_4196, boc:BG90_3038, tid:Thein_0147, bok:DM82_809, tav:G4V39_10830, boc:BG90_2079, boc:BG90_3981, bok:DM82_4583, bok:DM82_2656, syf:Synpcc7942_2454, boc:BG90_1046, bok:DM82_2662, amo:Anamo_2057, bok:DM82_194, boc:BG90_3042, boc:BG90_3846, bok:DM82_2606, plul:FOB45_19490, bok:DM82_192, spiu:SPICUR_01430, mox:DAMO_2802, boc:BG90_3009, boc:BG90_1579, boc:BG90_5331, boc:BG90_3379, boc:BG90_2383, apac:S7S_14935, boc:BG90_2239, boc:BG90_2546, pgp:CUJ91_04860, bok:DM82_573, bok:DM82_2607, bok:DM82_1668, cid:P73_3912, boc:BG90_2749, boc:BG90_2897, nga:Ngar_c25140, eio:H9L01_08020, boc:BG90_296, spun:BFF78_38890, boc:BG90_2504, gct:GC56T3_0826, amt:Amet_0542, boc:BG90_1187, actn:L083_1198, bih:BIP78_1623, hip:CGSHiEE_04680, bok:DM82_1503, boc:BG90_3107, hco:LOKO_01542, acin:CBP34_04590, boc:BG90_2548, bcn:Bcen_0541, mec:Q7C_2179, pdag:4362423_00878, cola:DBO93_11300, bok:DM82_6048, bok:DM82_264, boc:BG90_725, boc:BG90_482, bpro:PMF13cell1_03091, palg:HFP57_03155, fgg:FSB75_12625, pho:PH1001, mmal:CKJ54_13250, bok:DM82_1495, boc:BG90_2244, boc:BG90_2509, bok:DM82_998, boc:BG90_3039, tht:E2K93_09355, ape:APE_2080.1, stha:NCTC11429_01521, bok:DM82_640, bok:DM82_1664, boc:BG90_3229, boc:BG90_2167, bok:DM82_1669, btq:BTQ_4842, bcl:ABC3744, boc:BG90_2339, boc:BG90_2340, bok:DM82_193, boc:BG90_2507, bok:DM82_2590, kgy:EHF36_08190, boc:BG90_1848, bok:DM82_2652, bok:DM82_5941